Mismatch repair - Oceanirhabdus sp. W0125-5
KEGG pathway ocw03430
Organism: Oceanirhabdus sp. W0125-5 (Prokaryotes > Bacteria > Clostridia > Oceanirhabdus)
Genes are placed on KEGG's reference pathway by orthology. The organism may not use every step.
Only part of this genome's gene assignments is listed here.
Class: Genetic Information Processing > Replication and repair

## Genes
  ligA (OW730_08690): DNA ligase (NAD+) [K01972; EC 6.5.1.2]
  OW730_11295: DNA polymerase III subunit alpha [K02337; EC 2.7.7.7]
  dnaN (OW730_02105): DNA polymerase III subunit beta [K02338; EC 2.7.7.7]
  holA (OW730_19165): DNA polymerase III subunit delta [K02340; EC 2.7.7.7]
  dnaX (OW730_01755): DNA polymerase III subunit gamma/tau [K02343; EC 2.7.7.7]
  ssb (OW730_02200): single-strand DNA-binding protein [K03111]
  ssb (OW730_11120): single-strand DNA-binding protein [K03111]
  mutS (OW730_15600): DNA mismatch repair protein MutS [K03555]
  mutL (OW730_15605): DNA mismatch repair protein MutL [K03572]
  xseA (OW730_16705): exodeoxyribonuclease VII large subunit [K03601; EC 3.1.11.6]
  xseB (OW730_16700): exodeoxyribonuclease VII small subunit [K03602; EC 3.1.11.6]
  pcrA (OW730_08685): DNA helicase PcrA [K03657; EC 5.6.2.4]
  recJ (OW730_17595): single-stranded-DNA-specific exonuclease [K07462; EC 3.1.-.-]
